Organism: Mus musculus
Source: Rat Genome Database Pathway Ontology annotations
Evidence codes: ISO sequence orthology

Genes annotated directly: ISO from SMPDB (19):
Mtr, Chdh, Mthfr, Mars1, Msrb2, Cth, Mat2b, Dnmt1, Shmt1, Mtfmt, Mtap, Msrb3, Il4i1, Ahcy, Amd1, Bhmt, Cbs, Srm, Mat2a

Pathway: hypermethioninemia pathway
An inborn metabolic disorder resulting from alterations in the methionine cycle/metabolic pathway.
Identifier: PW:0001868
Synonyms: isolated persistent hypermethioninemia pathway; MAT deficiency pathway; MAT I/III deficiency pathway; methionine adenosyltransferase deficiency pathway; methionine adenosyltransferase I/III deficiency pathway
Parent terms: is a inborn error of amino acid metabolism pathway
